Calvin cycle in Mycoplana dimorpha

Class: Carbohydrate biosynthesis. Proteins placed by automatic annotation (unreviewed entries).

Member: fructose-bisphosphate aldolase (EC 4.1.2.13). Genes: C7449_106149 (A0A2T5B3F6)
  beta-D-fructose 1,6-bisphosphate = D-glyceraldehyde 3-phosphate + dihydroxyacetone phosphate [RHEA:14729]
